23S rRNA modification in Pseudocitrobacter corydidari

Genome GCF_021172065.1 (Gammaproteobacteria); 10 of 12 orthologous groups present.

- RlmE, 23S rRNA U2552 (ribose-2'-O)-methylase RlmE/FtsJ (COG0293; EC 2.1.1.166): G163CM_RS20710 (WP_015962846.1, 209 aa)
- RlmF, 23S rRNA A1618 N6-methylase RlmF (COG3129; EC 2.1.1.181): G163CM_RS10100 (WP_231827945.1, 308 aa)
- RlmH, 23S rRNA pseudoU1915 N3-methylase RlmH (COG1576; EC 2.1.1.177): G163CM_RS11045 (WP_108473933.1, 155 aa)
- RlmJ, 23S rRNA A2030 N6-methylase RlmJ (COG2961; EC 2.1.1.266): G163CM_RS19165 (WP_108476769.1, 280 aa)
- RlmK, 23S rRNA G2069 N7-methylase RlmK or C1962 C5-methylase RlmI (COG1092; EC 2.1.1.264): G163CM_RS09170 (WP_231827798.1, 396 aa), G163CM_RS09270 (WP_231827810.1, 701 aa)
- RlmL, 23S rRNA G2445 N2-methylase RlmL (COG0116; EC 2.1.1.173): G163CM_RS09270 (WP_231827810.1, 701 aa)
- RlmM, 23S rRNA C2498 (ribose-2'-O)-methylase RlmM (COG2933; EC 2.1.1.186): G163CM_RS22740 (WP_231826372.1, 366 aa)
- RlmN, 23S rRNA A2503 and tRNA A37 adenine C2-methylase RlmN (COG0820; EC 2.1.1.192): G163CM_RS00735 (WP_015963435.1, 388 aa)
- RlhA, 23S rRNA C2501 and tRNA U34 5'-hydroxylation protein RlhA/YrrN/YrrO (COG0826): G163CM_RS02750 (WP_015963810.1, 453 aa), G163CM_RS06720 (WP_231828339.1, 652 aa), G163CM_RS20810 (WP_231826129.1, 292 aa), G163CM_RS20815 (WP_015962877.1, 331 aa)
- RluA, 23S rRNA- or tRNA-specific pseudouridine synthase RluA (COG0564; EC 5.4.99.28;EC 5.4.99.29): G163CM_RS00365 (WP_231826478.1, 326 aa), G163CM_RS08200 (WP_231827666.1, 319 aa), G163CM_RS08835 (WP_231827746.1, 232 aa), G163CM_RS14235 (WP_231825404.1, 219 aa), G163CM_RS22780 (WP_231826379.1, 258 aa)
Not found in this genome: MrnC (COG1939), YhaM (COG3481)
